Pyrimidine metabolism - Agromyces larvae
KEGG pathway alav00240
Organism: Agromyces larvae (Prokaryotes > Bacteria > Actinomycetota > Agromyces)
Derived from the reference map by orthology, which does not show that the pathway is active here.
Class: Metabolism > Nucleotide metabolism

## Pyrimidine deoxyribonucleotide biosynthesis, UDP => dTTP (module M00938, complete in this genome)
1. UDP => dUDP. dUDP + Thioredoxin disulfide + H2O <=> Thioredoxin + UDP (R02018, EC 1.17.4.1). Catalysed by ribonucleoside-diphosphate reductase alpha chain: nrdE (MTO99_18065); ribonucleoside-diphosphate reductase beta chain: nrdF (MTO99_18070).
2. dUDP <=> dUTP. ATP + dUDP <=> ADP + dUTP (R02331, EC 2.7.4.6). Catalysed by nucleoside-diphosphate kinase: ndk (MTO99_05060).
3. dUTP => dUMP. dUTP + H2O <=> dUMP + Diphosphate (R02100, EC 3.6.1.23). Catalysed by dUTP diphosphatase: dut (MTO99_05735).
4. dUMP => dTMP. dUMP + 5,10-Methylenetetrahydrofolate <=> Dihydrofolate + dTMP (R02101, EC 2.1.1.45). Catalysed by thymidylate synthase: MTO99_02840.
5. dTMP => dTDP. ATP + dTMP <=> ADP + dTDP (R02094, EC 2.7.4.9). Catalysed by dTMP kinase: tmk (MTO99_00750).
6. dTDP <=> dTTP. ATP + dTDP <=> ADP + dTTP (R02093, EC 2.7.4.6). Catalysed by nucleoside-diphosphate kinase: ndk.

## Pyrimidine ribonucleotide biosynthesis, UMP => UDP/UTP,CDP/CTP (module M00052, complete in this genome)
1. UMP <=> UDP. ATP + UMP <=> ADP + UDP (R00158, EC 2.7.4.22). Catalysed by uridylate kinase: pyrH (MTO99_06200).
2. UDP <=> UTP. ATP + UDP <=> ADP + UTP (R00156, EC 2.7.4.6). Catalysed by nucleoside-diphosphate kinase: ndk.
3. UTP => CTP. ATP + UTP + Ammonia <=> ADP + Orthophosphate + CTP (R00571, EC 6.3.4.2). Catalysed by CTP synthase: MTO99_03185. Alternatively: ATP + UTP + L-Glutamine + H2O <=> ADP + Orthophosphate + CTP + L-Glutamate (R00573, EC 6.3.4.2). Catalysed by CTP synthase: MTO99_03185.
4. CTP <=> CDP. ATP + CDP <=> ADP + CTP (R00570, EC 2.7.4.6). Catalysed by nucleoside-diphosphate kinase: ndk.

## Deoxyribonucleotide biosynthesis, ADP/GDP/CDP/UDP => dATP/dGTP/dCTP/dUTP (module M00053, complete in this genome)
1. ADP => dADP. dADP + Thioredoxin disulfide + H2O <=> Thioredoxin + ADP (R02017, EC 1.17.4.1). Catalysed by ribonucleoside-diphosphate reductase alpha chain: nrdE; ribonucleoside-diphosphate reductase beta chain: nrdF.
2. dADP => dATP. ATP + dADP <=> ADP + dATP (R01137, EC 2.7.4.6). Catalysed by nucleoside-diphosphate kinase: ndk.
3. New starting compound: GDP => dGDP. dGDP + Thioredoxin disulfide + H2O <=> GDP + Thioredoxin (R02019, EC 1.17.4.1). Catalysed by ribonucleoside-diphosphate reductase alpha chain: nrdE; ribonucleoside-diphosphate reductase beta chain: nrdF.
4. dGDP => dGTP. ATP + dGDP <=> ADP + dGTP (R01857, EC 2.7.4.6). Catalysed by nucleoside-diphosphate kinase: ndk.
5. New starting compound: CDP => dCDP. dCDP + Thioredoxin disulfide + H2O <=> Thioredoxin + CDP (R02024, EC 1.17.4.1). Catalysed by ribonucleoside-diphosphate reductase alpha chain: nrdE; ribonucleoside-diphosphate reductase beta chain: nrdF.
6. dCDP <=> dCTP. ATP + dCDP <=> ADP + dCTP (R02326, EC 2.7.4.6). Catalysed by nucleoside-diphosphate kinase: ndk.
7. New starting compound: UDP => dUDP. Reaction R02018 (nrdE, nrdF), as in step 1 of module M00938.
8. dUDP <=> dUTP. Reaction R02331 (ndk), as in step 2 of module M00938.

## De novo pyrimidine biosynthesis, glutamine (+ PRPP) => UMP (module M00051, partly present)
1. L-Glutamine => Carbamoyl phosphate. 2 ATP + L-Glutamine + HCO3- + H2O <=> 2 ADP + Orthophosphate + L-Glutamate + Carbamoyl phosphate (R00575, EC 6.3.5.5). Catalysed by carbamoyl-phosphate synthase large subunit: carB (MTO99_05405); carbamoyl-phosphate synthase small subunit: carA (MTO99_05410).
2. Carbamoyl phosphate => N-Carbamoyl-L-aspartate. Carbamoyl phosphate + L-Aspartate <=> Orthophosphate + N-Carbamoyl-L-aspartate (R01397, EC 2.1.3.2). Catalysed by aspartate carbamoyltransferase catalytic subunit: MTO99_05425.
3. N-Carbamoyl-L-aspartate <=> (S)-Dihydroorotate. (S)-Dihydroorotate + H2O <=> N-Carbamoyl-L-aspartate (R01993, EC 3.5.2.3). Catalysed by dihydroorotase: MTO99_05420.
4. (S)-Dihydroorotate <=> Orotate. (S)-Dihydroorotate + Quinone <=> Orotate + Hydroquinone (R01868, EC 1.3.5.2). Catalysed by dihydroorotate dehydrogenase: MTO99_03625.
5. Orotate + 5-Phospho-alpha-D-ribose 1-diphosphate <=> Orotidine 5'-phosphate. Orotidine 5'-phosphate + Diphosphate <=> Orotate + 5-Phospho-alpha-D-ribose 1-diphosphate (R01870, EC 2.4.2.10). Catalysed by orotate phosphoribosyltransferase: pyrE (MTO99_13180).
6. Orotidine 5'-phosphate => UMP. Orotidine 5'-phosphate <=> UMP + CO2 (R00965, EC 4.1.1.23). Catalysed by orotidine-5'-phosphate decarboxylase: pyrF (MTO99_05400).

## Pyrimidine degradation, uracil => beta-alanine, thymine => 3-aminoisobutanoate (module M00046, partly present)
1. Uracil <=> 5,6-Dihydrouracil. Reaction R00978 or R00977. No gene is listed for this step.
2. 5,6-Dihydrouracil <=> 3-Ureidopropionate. 5,6-Dihydrouracil + H2O <=> 3-Ureidopropionate (R02269, EC 3.5.2.2). Catalysed by dihydropyrimidinase: hydA (MTO99_13260).
3. 3-Ureidopropionate => beta-Alanine. 3-Ureidopropionate + H2O <=> beta-Alanine + CO2 + Ammonia (R00905, EC 3.5.1.6). Catalysed by beta-ureidopropionase: MTO99_13265.
4. New starting compound: Thymine <=> (R)-5,6-Dihydrothymine. Reaction R01415 or R11026. No gene is listed for this step.
5. (R)-5,6-Dihydrothymine <=> (R)-3-Ureidoisobutyrate. (R)-5,6-Dihydrothymine + H2O <=> (R)-3-Ureidoisobutyrate (R03055, EC 3.5.2.2). Catalysed by dihydropyrimidinase: hydA.
6. (R)-3-Ureidoisobutyrate => (R)-3-Amino-2-methylpropanoate. (R)-3-Ureidoisobutyrate + H2O <=> (R)-3-Amino-2-methylpropanoate + CO2 + Ammonia (R04666, EC 3.5.1.6). Catalysed by beta-ureidopropionase: MTO99_13265.

## Further reactions
- Uracil => UMP. UMP + Diphosphate <=> Uracil + 5-Phospho-alpha-D-ribose 1-diphosphate (R00966, EC 2.4.2.9). Catalysed by uracil phosphoribosyltransferase: upp (MTO99_16545); pyrimidine operon attenuation protein / uracil phosphoribosyltransferase: pyrR (MTO99_05430).
- UMP => Uridine. UMP + H2O <=> Uridine + Orthophosphate (R00963, EC 3.1.3.5). Catalysed by 5'-nucleotidase: MTO99_09595, MTO99_11315; 5'-nucleotidase: MTO99_13110.
- Uridine => UMP. ATP + Uridine <=> ADP + UMP (R00964, EC 2.7.1.48). Catalysed by uridine kinase: MTO99_02335.
- Uracil <=> Pseudouridine 5'-phosphate. Uracil + D-Ribose 5-phosphate <=> Pseudouridine 5'-phosphate + H2O (R01055, EC 4.2.1.70). Catalysed by pseudouridylate synthase: MTO99_01140.
- Uridine => UMP. UTP + Uridine <=> UDP + UMP (R00967). Catalysed by uridine kinase: MTO99_02335.
- Uridine => UMP. GTP + Uridine <=> GDP + UMP (R00968, EC 2.7.1.48). Catalysed by uridine kinase: MTO99_02335.
- Uridine => UMP. ITP + Uridine <=> IDP + UMP (R00970). Catalysed by uridine kinase: MTO99_02335.
- Uridine => Uracil. Uridine + H2O <=> Uracil + D-Ribose (R01080, EC 3.2.2.3). Catalysed by inosine/uridine nucleosidase: MTO99_13165.
- Uridine => UMP. dGTP + Uridine <=> dGDP + UMP (R01880). Catalysed by uridine kinase: MTO99_02335.
- Uridine => UMP. dTTP + Uridine <=> dTDP + UMP (R02097). Catalysed by uridine kinase: MTO99_02335.
- Uridine => UMP. dCTP + Uridine <=> dCDP + UMP (R02327). Catalysed by uridine kinase: MTO99_02335.
- Uridine => UMP. dUTP + Uridine <=> dUDP + UMP (R02332). Catalysed by uridine kinase: MTO99_02335.
- dUMP => dUDP. ATP + dUMP <=> ADP + dUDP (R02098, EC 2.7.4.9). Catalysed by dTMP kinase: tmk.
- dUMP => Deoxyuridine. dUMP + H2O <=> Deoxyuridine + Orthophosphate (R02102, EC 3.1.3.5). Catalysed by 5'-nucleotidase: MTO99_09595, MTO99_11315; 5'-nucleotidase: MTO99_13110.
- Deoxyuridine => dUMP. ATP + Deoxyuridine <=> ADP + dUMP (R02099, EC 2.7.1.21). Catalysed by thymidine kinase: MTO99_00425.
- Deoxyuridine <=> Uracil. Deoxyuridine + Orthophosphate <=> Uracil + 2-Deoxy-D-ribose 1-phosphate (R02484, EC 2.4.2.4). Catalysed by thymidine phosphorylase: MTO99_01285.
- dTMP => Thymidine. dTMP + H2O <=> Thymidine + Orthophosphate (R01569, EC 3.1.3.5). Catalysed by 5'-nucleotidase: MTO99_09595, MTO99_11315; 5'-nucleotidase: MTO99_13110.
- Thymidine => dTMP. ATP + Thymidine <=> ADP + dTMP (R01567, EC 2.7.1.21). Catalysed by thymidine kinase: MTO99_00425.
- Thymidine <=> Thymine + 2-Deoxy-D-ribose 1-phosphate. Thymidine + Orthophosphate <=> Thymine + 2-Deoxy-D-ribose 1-phosphate (R01570, EC 2.4.2.4). Catalysed by thymidine phosphorylase: MTO99_01285.
- dTTP => dTMP. dTTP + H2O <=> dTMP + Diphosphate (R11323, EC 3.6.1.-). Catalysed by nucleoside triphosphate pyrophosphatase: MTO99_01335.
- UTP => UMP. UTP + H2O <=> UMP + Diphosphate (R00662, EC 3.6.1.-). Catalysed by nucleoside triphosphate pyrophosphatase: MTO99_01335.
- CTP => CMP. CTP + H2O <=> CMP + Diphosphate (R00515, EC 3.6.1.-). Catalysed by nucleoside triphosphate pyrophosphatase: MTO99_01335.
- Cytidine => CMP. ATP + Cytidine <=> ADP + CMP (R00513, EC 2.7.1.48). Catalysed by uridine kinase: MTO99_02335.
- CMP => Cytidine. CMP + H2O <=> Cytidine + Orthophosphate (R00511, EC 3.1.3.5). Catalysed by 5'-nucleotidase: MTO99_09595, MTO99_11315; 5'-nucleotidase: MTO99_13110.
- Cytidine => CMP. UTP + Cytidine <=> UDP + CMP (R00516). Catalysed by uridine kinase: MTO99_02335.
- CMP <=> CDP. ATP + CMP <=> ADP + CDP (R00512, EC 2.7.4.25). Catalysed by CMP/dCMP kinase: cmk (MTO99_03225).
- dCTP => dCMP. dCTP + H2O <=> dCMP + Diphosphate (R01668, EC 3.6.1.12). Catalysed by dCTP diphosphatase: MTO99_11770.
- dCMP => Deoxycytidine. dCMP + H2O <=> Deoxycytidine + Orthophosphate (R01664, EC 3.1.3.5). Catalysed by 5'-nucleotidase: MTO99_09595, MTO99_11315; 5'-nucleotidase: MTO99_13110.
- dCMP <=> dCDP. ATP + dCMP <=> ADP + dCDP (R01665, EC 2.7.4.25). Catalysed by CMP/dCMP kinase: cmk.
- 2'-Deoxy-5-hydroxymethylcytidine-5'-diphosphate => 2'-Deoxy-5-hydroxymethylcytidine-5'-triphosphate. 2'-Deoxy-5-hydroxymethylcytidine-5'-diphosphate + ATP <=> 2'-Deoxy-5-hydroxymethylcytidine-5'-triphosphate + ADP (R00139, EC 2.7.4.6). Catalysed by nucleoside-diphosphate kinase: ndk.
- Deoxycytidine => Deoxyuridine. Deoxycytidine + H2O <=> Deoxyuridine + Ammonia (R02485, EC 3.5.4.5). Catalysed by cytidine deaminase: MTO99_01280.
- dCTP => dUTP. dCTP + H2O <=> dUTP + Ammonia (R02325, EC 3.5.4.13). Catalysed by dCTP deaminase: dcd (MTO99_14040).
- Cytidine => CMP. GTP + Cytidine <=> GDP + CMP (R00517, EC 2.7.1.48). Catalysed by uridine kinase: MTO99_02335.
- Cytidine => CMP. dATP + Cytidine <=> dADP + CMP (R01548). Catalysed by uridine kinase: MTO99_02335.
- Cytidine => Uridine. Cytidine + H2O <=> Uridine + Ammonia (R01878, EC 3.5.4.5). Catalysed by cytidine deaminase: MTO99_01280.
- Cytidine => CMP. dGTP + Cytidine <=> dGDP + CMP (R02091). Catalysed by uridine kinase: MTO99_02335.
- Cytidine => CMP. dCTP + Cytidine <=> dCDP + CMP (R02371). Catalysed by uridine kinase: MTO99_02335.
- Cytidine => CMP. dUTP + Cytidine <=> dUDP + CMP (R02372). Catalysed by uridine kinase: MTO99_02335.

## Modules complete in this genome
- Pyrimidine ribonucleotide biosynthesis, UMP => UDP/UTP,CDP/CTP (M00052)
- Deoxyribonucleotide biosynthesis, ADP/GDP/CDP/UDP => dATP/dGTP/dCTP/dUTP (M00053)
- Pyrimidine deoxyribonucleotide biosynthesis, UDP => dTTP (M00938)
